FMN biosynthesis in Bacillus smithii 7_3_47FAA

Class: Cofactor biosynthesis. Proteins placed by automatic annotation (unreviewed entries).

Sub-pathway: FMN from riboflavin (ATP route)
Step 1 of 1: riboflavin kinase (EC 2.7.1.26); FAD synthase (EC 2.7.7.2). Genes: HMPREF1015_00875 (G9QMV8)
  riboflavin + ATP = FMN + ADP + H(+) [RHEA:14357]
  FMN + ATP + H(+) = FAD + diphosphate [RHEA:17237]
